Chorismate biosynthesis in Commensalibacter intestini

Class: Metabolic intermediate biosynthesis. Proteins placed by automatic annotation (unreviewed entries).

Sub-pathway: chorismate from D-erythrose 4-phosphate and phosphoenolpyruvate
Step 3 of 7: 3-dehydroquinate dehydratase (EC 4.2.1.10). Genes: aroQ (HK18_07090, A0A251ZVF2)
  3-dehydroquinate = 3-dehydroshikimate + H2O [RHEA:21096]
Step 4 of 7: shikimate dehydrogenase (NADP(+)) (EC 1.1.1.25). Genes: aroE (HK18_02525, A0A251ZXS4)
  shikimate + NADP(+) = 3-dehydroshikimate + NADPH + H(+) [RHEA:17737]
Step 6 of 7: 3-phosphoshikimate 1-carboxyvinyltransferase (EC 2.5.1.19). Genes: aroA (HK18_04695, A0A251ZX14)
  3-phosphoshikimate + phosphoenolpyruvate = 5-O-(1-carboxyvinyl)-3-phosphoshikimate + phosphate [RHEA:21256]
Step 7 of 7: chorismate synthase (EC 4.2.3.5). Genes: aroC (HK18_07580, A0A251ZVR7)
  5-O-(1-carboxyvinyl)-3-phosphoshikimate = chorismate + phosphate [RHEA:21020]
